Organism: Secale cereale
Source: MapMan bin assignment (PLAZA 5.0)

Genes assigned to this bin (1):
- GWHGASIY002030

MapMan bin: Chromatin organisation > nucleosome remodeling > other chromatin remodeling activities > Rad54-like group > chromatin remodeling factor (ATRX)
Identifier: 12.4.8.1.2
Parent bin: Chromatin organisation > nucleosome remodeling > other chromatin remodeling activities > Rad54-like group
